One subsystem of AGORA2 Lactobacillus salivarius salivarius UCC118, a genome-scale metabolic model of Lactobacillus salivarius salivarius UCC118, version 2.01: 18 reactions and 2 genes.
Reactions are grouped by the subsystem they have in other AGORA2 strains.

- L-alanyl-L-aspartate + H2O ⇌ L-alanine + L-aspartate in the cytoplasm. Hydrolysis of L-alanyl-L-aspartate (EC 3.4.11.23), encoded by 362948.14.peg.1156 or 362948.14.peg.1343. MetaNetX MNXR63966.
- L-alanyl-L-glutamine + H2O ⇌ L-alanine + L-glutamine in the cytoplasm. Hydrolysis of L-alanyl-L-glutamine (EC 3.4.11.23), encoded by 362948.14.peg.1156 or 362948.14.peg.1343. MetaNetX MNXR63967.
- L-alanyl-L-glutamate + H2O ⇌ L-alanine + L-glutamate in the cytoplasm. Hydrolysis of L-alanyl-L-glutamate (EC 3.4.11.23), encoded by 362948.14.peg.1156 or 362948.14.peg.1343. MetaNetX MNXR46338.
- L-alanylglycine + H2O ⇌ L-alanine + Glycine in the cytoplasm. Hydrolysis of L-alanylglycine (EC 3.4.11.23), encoded by 362948.14.peg.1156 or 362948.14.peg.1343. MetaNetX MNXR63968.
- L-alanyl-L-histidine + H2O ⇌ L-alanine + L-histidine in the cytoplasm. Hydrolysis of L-alanyl-L-histidine (EC 3.4.11.23), encoded by 362948.14.peg.1156 or 362948.14.peg.1343. MetaNetX MNXR63969.
- L-alanyl-L-leucine + H2O ⇌ L-alanine + L-leucine in the cytoplasm. Hydrolysis of L-alanyl-L-leucine (EC 3.4.11.23), encoded by 362948.14.peg.1156 or 362948.14.peg.1343. MetaNetX MNXR14387.
- L-alanyl-L-threonine + H2O ⇌ L-alanine + L-threonine in the cytoplasm. Hydrolysis of L-alanyl-L-threonine (EC 3.4.11.23), encoded by 362948.14.peg.1156 or 362948.14.peg.1343. MetaNetX MNXR80879.
- H2O + L-methionyl-L-alanine ⇌ L-alanine + L-methionine in the cytoplasm. Hydrolysis of L-methionyl-L-alanine (EC 3.4.11.23), encoded by 362948.14.peg.1156 or 362948.14.peg.1343. MetaNetX MNXR80876.
- Glycyl-L-methionine + H2O ⇌ Glycine + L-methionine in the cytoplasm. Hydrolysis of Glycyl-L-methionine (EC 3.4.11.23), encoded by 362948.14.peg.1156 or 362948.14.peg.1343. MetaNetX MNXR63965.
- Glycyl-L-asparagine + H2O ⇌ L-asparagine + Glycine in the cytoplasm. Hydrolysis of Glycyl-L-asparagine (EC 3.4.11.23), encoded by 362948.14.peg.1156 or 362948.14.peg.1343. MetaNetX MNXR63971.
- Glycyl-L-aspartate + H2O ⇌ L-aspartate + Glycine in the cytoplasm. Hydrolysis of Glycyl-L-aspartate (EC 3.4.11.23), encoded by 362948.14.peg.1156 or 362948.14.peg.1343. MetaNetX MNXR63975.
- Glycyl-L-glutamine + H2O ⇌ L-glutamine + Glycine in the cytoplasm. Hydrolysis of Glycyl-L-glutamine (EC 3.4.11.23), encoded by 362948.14.peg.1156 or 362948.14.peg.1343. MetaNetX MNXR63972.
- Glycyl-L-glutamate + H2O ⇌ L-glutamate + Glycine in the cytoplasm. Hydrolysis of Glycyl-L-glutamate (EC 3.4.11.23), encoded by 362948.14.peg.1156 or 362948.14.peg.1343. MetaNetX MNXR63973.
- Glycylleucine + H2O ⇌ Glycine + L-leucine in the cytoplasm. Hydrolysis of Glycylleucine (EC 3.4.11.2), encoded by 362948.14.peg.1156 or 362948.14.peg.1343. MetaNetX MNXR100349.
- Glycylphenylalanine + H2O ⇌ Glycine + L-phenylalanine in the cytoplasm. Hydrolysis of Glycylphenylalanine (EC 3.4.11.2), encoded by 362948.14.peg.1156 or 362948.14.peg.1343. MetaNetX MNXR100357.
- Glycylproline + H2O ⇌ Glycine + L-proline in the cytoplasm. Hydrolysis of Prolylglycine (EC 3.4.13.18), encoded by 362948.14.peg.1156 or 362948.14.peg.1343. MetaNetX MNXR100360.
- Glycyl-L-tyrosine + H2O ⇌ Glycine + L-tyrosine in the cytoplasm. Hydrolysis of Glycyl-L-tyrosine (EC 3.4.11.23), encoded by 362948.14.peg.1156 or 362948.14.peg.1343. MetaNetX MNXR29607.
- Gly-Cys + H2O → L-cysteine + Glycine in the cytoplasm. Gly-Cys aminopeptidase, encoded by 362948.14.peg.1156 or 362948.14.peg.1343. MetaNetX MNXR29604.

Subsystem: Peptide metabolism